Pathway: RNA degradation - Mahella australiensis
KEGG pathway mas03018
Organism: Mahella australiensis (Prokaryotes > Bacteria > Clostridia > Mahella)
The steps and any description are KEGG's general ones. This genome's genes are matched to them by orthology.
Class: Genetic Information Processing > Folding, sorting and degradation

Genes
* Mahau_1477: enolase [K01689; EC 4.2.1.11]
* Mahau_1041: polyribonucleotide nucleotidyltransferase [K00962; EC 2.7.7.8]
* Mahau_1877: RNAse R [K12573; EC 3.1.13.1]
* Mahau_2011: ATP-dependent DNA helicase, RecQ family [K03654; EC 5.6.2.4]
* Mahau_0256: transcription termination factor Rho [K03628]
* Mahau_0660: metal dependent phosphohydrolase [K18682; EC 3.1.-.-]
* Mahau_1281: RNA-metabolising metallo-beta-lactamase [K12574; EC 3.1.-.-]
* Mahau_1865: 6-phosphofructokinase [K00850; EC 2.7.1.11]
* Mahau_0715: chaperone protein DnaK [K04043]
* Mahau_2243: chaperonin GroEL [K04077; EC 5.6.1.7]
* Mahau_0676: RNA-binding protein Hfq [K03666]
